One subsystem of 52773.3 (emmamglass/PATHGENN), a genome-scale metabolic model of Schaalia meyeri: 16 reactions and 22 genes.
The model file names no subsystems; reactions are grouped by the subsystem or pathway that their identifiers have in BiGG, VMH, KEGG or MetaCyc, so a group may be only a fragment of its pathway.
Identifiers like amy:ADJ76_07895 are KEGG genes, often of other species, which seem to stand in for this genome's matching genes.

reaction | equation | compartment | EC | gene rule | PMID
2-Dehydro-3-Deoxy-D-Gluconate-6-Phosphate D-Glyceraldehyde-3-Phosphate-Lyase | 2-Keto-3-deoxy-6-phosphogluconate <-> Glyceraldehyde3-phosphate + Pyruvate | cytosol | 4.1.2.-, 4.1.2.14 | amy:ADJ76_07895 | -
Transketolase | D-Xylulose5-phosphate + alpha-D-Ribose 5-phosphate <-> Sedoheptulose7-phosphate + Glyceraldehyde3-phosphate | cytosol | 2.2.1.1 | amy:ADJ76_03030 | -
D-Fructose 6-phosphate:D-glyceraldehyde-3-phosphate glycolaldehyde transferase | D-Xylulose5-phosphate + D-Erythrose4-phosphate <-> Glyceraldehyde3-phosphate + 6-O-phosphonato-beta-D-fructofuranose | cytosol | 2.2.1.1 | amy:ADJ76_03030 | -
2-Deoxy-D-Ribose-5-Phosphate Acetaldehyde-Lyase (D-Glyceraldehyde-3-Phosphate-Forming) | deoxyribose-5-phosphate <-> Acetaldehyde + Glyceraldehyde3-phosphate | cytosol | 4.1.2.4 | amy:ADJ76_00725 | -
Transaldolase | Glyceraldehyde3-phosphate + Sedoheptulose7-phosphate <-> D-fructose-6-phosphate + D-Erythrose4-phosphate | cytosol | 2.2.1.2 | marr:BKP56_12735 | -
ATP:(R)-glycerate 2-phosphotransferase | Glycerate + ATP <-> 2-Phospho-D-glycerate + ADP + H+ | cytosol | 2.7.1.-, 2.7.1.165, 2.7.1.31 | amy:ADJ76_03870 | -
Ribokinase | D-Ribose + ATP <-> ribose-5-phosphate + ADP + H+ | cytosol | 2.7.1.15 | mbj:KQ51_01759 or pvg:CRN77_11395 or aja:AJAP_41060 or amy:ADJ76_06305 or paef:R50345_04005 or psea:WY02_22125 | -
5-phosphoribose isomerase | ribose-5-phosphate <-> D-Ribulose5-phosphate | cytosol | 5.3.1.6 | taz:TREAZ_2070 or amy:ADJ76_04970 | -
Phosphogluconate Dehydrogenase (Decarboxylating) | 6-Phospho-D-gluconate + NADP <-> NADPH + CO2 + D-Ribulose5-phosphate | cytosol | 1.1.1.351, 1.1.1.44 | amy:ADJ76_07615 or snu:SPNA45_01674 | -
Erythrose-4-Phosphate Epimerase | D-Ribulose5-phosphate <-> D-Xylulose5-phosphate | cytosol | 5.1.3.1 | amy:ADJ76_03185 | -
5-phosphoribose pyrophosphorylase | ATP + ribose-5-phosphate <-> AMP + H+ + PRPP | cytosol | 2.7.6.1 | amy:ADJ76_05525 | -
Deoxyribokinase | deoxyribose-5-phosphate + ADP + H+ <-> Thyminose + ATP | cytosol | 2.7.1.15 | mbj:KQ51_01759 or pvg:CRN77_11395 or aja:AJAP_41060 or amy:ADJ76_06305 or paef:R50345_04005 or psea:WY02_22125 | -
Phosphoglucomutase | Ribose 1-phosphate <-> alpha-D-Ribose 5-phosphate | cytosol | 5.4.2.2, 5.4.2.7 | amy:ADJ76_08410 or stur:STURON_00823 | -
6-phosphoglucose dehydrogenase | NADP + beta-D-Glucose 6-phosphate <-> NADPH + H+ + 6-phospho-D-glucono-1-5-lactone | cytosol | 1.1.1.49 | amy:ADJ76_03025 | -
6-Phosphogluconolactonase | 6-phospho-D-glucono-1-5-lactone + H2O <-> H+ + 6-Phospho-D-gluconate | cytosol | 3.1.1.31 | amy:ADJ76_03015 | -
ATP:2-dehydro-3-deoxy-D-gluconate 6-phosphotransferase | ATP + 2-keto-3-deoxygluconate <-> 2-Dehydro-3-deoxy-D-galactonate 6-phosphate + ADP + H+ | cytosol | 2.7.1.45 | amy:ADJ76_07890 | -

Subsystem: Pentose phosphate pathway